Organism: Liquorilactobacillus capillatus DSM 19910. Proteins placed by automatic annotation (unreviewed entries).

Sub-pathway: (S)-3-hydroxy-3-methylglutaryl-CoA from (R)-mevalonate
Step 1 of 1: hydroxymethylglutaryl-CoA reductase (EC 1.1.1.88). Genes: FC81_GL001006 (A0A0R1MCB1)
  (R)-mevalonate + 2 NAD(+) + CoA = (3S)-3-hydroxy-3-methylglutaryl-CoA + 2 NADH + 2 H(+) [RHEA:14833]

Pathway: (R)-mevalonate degradation (metabolic intermediate metabolism) in Liquorilactobacillus capillatus DSM 19910.
